Glycosaminoglycan degradation - Phyllostomus discolor (pale spear-nosed bat)
KEGG pathway pdic00531
Organism: Phyllostomus discolor (pale spear-nosed bat) (Eukaryotes > Animals > Mammals > Chiroptera)
Derived from the reference map by orthology, which does not show that the pathway is active here.
Class: Metabolism > Glycan biosynthesis and metabolism

## Heparan sulfate degradation (module M00078, complete in this genome)
1. Heparan sulfate <=> (GlcA)2 (GlcN)1 (GlcNAc)1 (LIdoA)1 (S)4. Heparan sulfate + H2O <=> Heparan sulfate + G13034 (R07811, EC 3.2.1.166, 3.2.1.-). Catalysed by heparanase: HPSE (114492003); heparanase 2: HPSE2 (114497813).
2. (GlcA)2 (GlcN)1 (GlcNAc)1 (LIdoA)1 (S)4 => (GlcA)2 (GlcN)1 (GlcNAc)1 (LIdoA)1 (S)3. G13034 + H2O <=> G13035 + Sulfate (R07812, EC 3.1.6.13). Catalysed by iduronate 2-sulfatase: IDS (114505161).
3. (GlcA)2 (GlcN)1 (GlcNAc)1 (LIdoA)1 (S)3 => (GlcA)2 (GlcN)1 (GlcNAc)1 (S)3. G13035 + H2O <=> G13036 + L-Iduronic acid (R07813, EC 3.2.1.76). Catalysed by L-iduronidase: IDUA (114489977).
4. (GlcA)2 (GlcN)1 (GlcNAc)1 (S)3 => (GlcA)2 (GlcN)1 (GlcNAc)1 (S)2. G13036 + H2O <=> G13037 + Sulfate (R07814, EC 3.10.1.1). Catalysed by N-sulfoglucosamine sulfohydrolase: SGSH (114503187).
5. (GlcA)2 (GlcN)1 (GlcNAc)1 (S)2 => (GlcA)2 (GlcNAc)2 (S)2. Acetyl-CoA + G13037 <=> CoA + G13038 (R07815, EC 2.3.1.78). Catalysed by heparan-alpha-glucosaminide N-acetyltransferase: HGSNAT (114508545).
6. (GlcA)2 (GlcNAc)2 (S)2 => (GlcA)2 (GlcNAc)1 (S)2. G13038 + H2O <=> G13039 + N-Acetyl-D-glucosamine (R07816, EC 3.2.1.50). Catalysed by alpha-N-acetylglucosaminidase: NAGLU (114502490).
7. (GlcA)2 (GlcNAc)1 (S)2 => (GlcA)2 (GlcNAc)1 (S)1. Reaction R07817. No gene is listed for this step.
8. (GlcA)2 (GlcNAc)1 (S)1 => (GlcA)1 (GlcNAc)1 (S)1. G13040 + H2O <=> G09660 + D-Glucuronate (R07818, EC 3.2.1.31). Catalysed by beta-glucuronidase: GUSB (114505797).
9. (GlcA)1 (GlcNAc)1 (S)1 => (GlcA)1 (GlcNAc)1. G09660 + H2O <=> G02632 + Sulfate (R07819, EC 3.1.6.14). Catalysed by N-acetylglucosamine-6-sulfatase: GNS (114513208).

## Keratan sulfate degradation (module M00079, complete in this genome)
1. Keratan sulfate => (Gal)2 (GlcNAc)2 (S)3. Reaction R07805. No gene is listed for this step.
2. (Gal)2 (GlcNAc)2 (S)3 => (Gal)2 (GlcNAc)2 (S)2. G01945 + H2O <=> G01977 + Sulfate (R07806, EC 3.1.6.4). Catalysed by N-acetylgalactosamine-6-sulfatase: GALNS (114488241).
3. (Gal)2 (GlcNAc)2 (S)2 => (Gal)1 (GlcNAc)2 (S)2. G01977 + H2O <=> G13073 + D-Galactose (R07807, EC 3.2.1.23). Catalysed by beta-galactosidase: GLB1 (114501877).
4. (Gal)1 (GlcNAc)2 (S)2 => (Gal)1 (GlcNAc)2 (S)1. G13073 + H2O <=> G13074 + Sulfate (R07808, EC 3.1.6.14). Catalysed by N-acetylglucosamine-6-sulfatase: GNS.
5. (Gal)1 (GlcNAc)2 (S)1 => (Gal)1 (GlcNAc)1 (S)1. G13074 + H2O <=> G01391 + N-Acetyl-D-glucosamine (R07809, EC 3.2.1.52). Catalysed by hexosaminidase: HEXB (114490166), HEXA (114492663).
  Alternative to steps 4-5: (Gal)1 (GlcNAc)2 (S)2 => (Gal)1 (GlcNAc)1 (S)1. G13073 + H2O <=> G01391 + N-Acetyl-D-glucosamine 6-sulfate (R07810, EC 3.2.1.52). Catalysed by hexosaminidase: HEXB, HEXA.

## Dermatan sulfate degradation (module M00076, complete in this genome)
1. Dermatan sulfate => (GalNAc)2 (GlcA)1 (LIdoA)1 (S)3. Reaction R07820. No gene is listed for this step.
2. (GalNAc)2 (GlcA)1 (LIdoA)1 (S)3 => (GalNAc)2 (GlcA)1 (LIdoA)1 (S)2. G13041 + H2O <=> G13042 + Sulfate (R07821, EC 3.1.6.13). Catalysed by iduronate 2-sulfatase: IDS.
3. (GalNAc)2 (GlcA)1 (LIdoA)1 (S)2 => (GalNAc)2 (GlcA)1 (S)2. G13042 + H2O <=> G12336 + L-Iduronic acid (R07822, EC 3.2.1.76). Catalysed by L-iduronidase: IDUA.
4. (GalNAc)2 (GlcA)1 (S)2 => (GalNAc)2 (GlcA)1 (S)1. G12336 + H2O <=> G13043 + Sulfate (R07823, EC 3.1.6.12). Catalysed by arylsulfatase B: ARSB (114509932).
5. (GalNAc)2 (GlcA)1 (S)1 => DWA-2. G13043 + H2O <=> DWA-2 + N-Acetylgalactosamine (R07824, EC 3.2.1.35). Catalysed by hyaluronoglucosaminidase: HYAL2 (114501414), SPAM1 (114507228), HYAL4 (114507240), 114501418.

## Further reactions
  (GalNAc)2 (GlcA)1 (S)2 => DWA-2. G12336 + H2O <=> DWA-2 + N-Acetylgalactosamine 4-sulfate (R07825, EC 3.2.1.35). Catalysed by hyaluronoglucosaminidase: HYAL2, SPAM1, HYAL4, 114501418.
  Hyaluronic acid => (GlcA)2 (GlcNAc)2. Hyaluronic acid + H2O <=> Hyaluronic acid + G00526 (R10905, EC 3.2.1.35). Catalysed by hyaluronoglucosaminidase: HYAL2, SPAM1, HYAL4, 114501418.
  (GlcA)2 (GlcNAc)2 => (GlcA)1 (GlcNAc)2. G00526 + H2O <=> G00711 + D-Glucuronate (R10830, EC 3.2.1.31). Catalysed by beta-glucuronidase: GUSB.

## Compounds on the reference map, across all species
Dermatan sulfate; Keratan sulfate; Chondroitin 4-sulfate; Heparan sulfate; (GlcA)2 (GlcNAc)2; (GlcA)1 (GlcNAc)2; DWA-2; (Gal)1 (GlcNAc)1 (S)1; (Gal)2 (GlcNAc)2 (S)3; (Gal)2 (GlcNAc)2 (S)2; (GlcA)1 (GlcNAc)1; (GlcA)1 (GlcNAc)1 (S)1; (GlcA)1 (GlcNAc)1; Hyaluronic acid; (GalNAc)2 (GlcA)1 (S)2; (GlcA)2 (GlcN)1 (GlcNAc)1 (LIdoA)1 (S)4; (GlcA)2 (GlcN)1 (GlcNAc)1 (LIdoA)1 (S)3; (GlcA)2 (GlcN)1 (GlcNAc)1 (S)3; (GlcA)2 (GlcN)1 (GlcNAc)1 (S)2; (GlcA)2 (GlcNAc)2 (S)2; (GlcA)2 (GlcNAc)1 (S)2; (GlcA)2 (GlcNAc)1 (S)1; (GalNAc)2 (GlcA)1 (LIdoA)1 (S)3; (GalNAc)2 (GlcA)1 (LIdoA)1 (S)2; (GalNAc)2 (GlcA)1 (S)1; (Gal)1 (GlcNAc)2 (S)2; (Gal)1 (GlcNAc)2 (S)1

## Modules complete in this genome
  Dermatan sulfate degradation (M00076)
  Chondroitin sulfate degradation (M00077)
  Heparan sulfate degradation (M00078)
  Keratan sulfate degradation (M00079)

## Related pathways
  Glycosaminoglycan biosynthesis - chondroitin sulfate / dermatan sulfate; Glycosaminoglycan biosynthesis - keratan sulfate; Glycosaminoglycan biosynthesis - heparan sulfate / heparin
